Clusters of the STRING functional association network
Organism: Corynebacterium efficiens

Mixed, incl. P-type ATPase, subfamily IB, and Copper ion transport: BAC16886.1 (Hypothetical protein); gene:10740467 (Putative copper-transporting ATPase); BAC17090.1 (Hypothetical protein); gene:10740678 (Putative copper-transporting ATPase); BAC17092.1 (Hypothetical protein); whiB (Transcriptional regulator WhiB); BAC17094.1 (Conserved hypothetical protein); gene:10740682 (YjgF_endoribonc domain-containing protein); BAC17096.1 (Hypothetical protein); BAC17215.1 (Hypothetical protein); gene:10740804 (Uncharacterized protein); BAC17217.1 (Putative cation-transporting ATPase); gene:10740806 (Uncharacterized protein); BAC17219.1 (Hypothetical protein); BAC19623.1 (Conserved hypothetical protein)
Mixed, incl. Heavy-metal-associated domain, and Metal-sensitive transcriptional repressor: BAC17215.1 (Hypothetical protein); gene:10740804 (Uncharacterized protein); BAC17217.1 (Putative cation-transporting ATPase); gene:10740806 (Uncharacterized protein); BAC17219.1 (Hypothetical protein); BAC19623.1 (Conserved hypothetical protein)
Mixed, incl. RutC-like superfamily, and Sulfuric ester hydrolase activity: BAC17090.1 (Hypothetical protein); gene:10740678 (Putative copper-transporting ATPase); BAC17092.1 (Hypothetical protein); whiB (Transcriptional regulator WhiB); BAC17094.1 (Conserved hypothetical protein); gene:10740682 (YjgF_endoribonc domain-containing protein); BAC17096.1 (Hypothetical protein)
Mixed, incl. YqgF/RNase H-like domain, and Fusaric acid resistance protein-like: BAC18748.1 (Putative coenzyme PQQ synthesis protein); gene:10742367 (Putative transcriptional accessory protein); BAC18750.1 (Putative cation-transporting P-type ATPase); gene:10742369 (Uncharacterized protein); BAC18752.1 (Hypothetical protein)
Mixed, incl. DDE transposase sub-family, and HTH ArsR-type DNA-binding domain: gene:10740389 (Uncharacterized protein); gene:10740395 (Uncharacterized protein); BAC16819.1 (Putative transcription regulator); gene:10740397 (Putative cation-transporting ATPase); BAC16837.1 (Conserved hypothetical protein); gene:10740498 (Uncharacterized protein); BAC16919.1 (Hypothetical protein); gene:10740500 (TnpC protein); BAC16921.1 (Hypothetical protein); gene:10740650 (Transposase); BAC17065.1 (Transposase); gene:10740652 (Transposase); gene:10741319 (MFS domain-containing protein); BAC18024.1 (Hypothetical protein); gene:10741623 (Uncharacterized protein); gene:10741740 (Uncharacterized protein); BAC19488.1 (Putative mercury resistance operon regulator MerR)
Mixed, incl. DDE transposase sub-family, and HTH ArsR-type DNA-binding domain: gene:10740395 (Uncharacterized protein); BAC16819.1 (Putative transcription regulator); gene:10740397 (Putative cation-transporting ATPase); BAC16837.1 (Conserved hypothetical protein); gene:10740650 (Transposase); BAC17065.1 (Transposase); gene:10740652 (Transposase); gene:10741319 (MFS domain-containing protein); BAC18024.1 (Hypothetical protein); gene:10741623 (Uncharacterized protein); gene:10741740 (Uncharacterized protein); BAC19488.1 (Putative mercury resistance operon regulator MerR)
Mixed, incl. DDE transposase sub-family, and P-type ATPase, subfamily IB: gene:10740395 (Uncharacterized protein); BAC16819.1 (Putative transcription regulator); gene:10740397 (Putative cation-transporting ATPase); gene:10740650 (Transposase); BAC17065.1 (Transposase); gene:10740652 (Transposase); gene:10741740 (Uncharacterized protein)
Mixed, incl. MM3350-like superfamily, and Protein of unknown function DUF6198: BAC16837.1 (Conserved hypothetical protein); gene:10741319 (MFS domain-containing protein); BAC18024.1 (Hypothetical protein); gene:10741623 (Uncharacterized protein); BAC19488.1 (Putative mercury resistance operon regulator MerR)
Mixed, incl. Phosphate ion transport, and Alkaline phosphatase activity: gene:10740870 (Uncharacterized protein); BAC17283.1 (Hypothetical protein); gene:10740872 (Phosphate transporter); gene:10741625 (Putative alkaline phosphatase); BAC18028.1 (Hypothetical protein); gene:10741627 (Uncharacterized protein); BAC18328.1 (Hypothetical protein); BAC18366.1 (Conserved hypothetical protein); gene:10742587 (Uncharacterized protein); BAC18969.1 (Hypothetical protein); gene:10742589 (Uncharacterized protein); BAC18971.1 (Hypothetical protein); gene:10742591 (HTH_17 domain-containing protein); BAC18973.1 (Hypothetical protein); gene:10742593 (Putative integrase); BAC18975.1 (Putative secreted alkaline phosphatase); BAC18976.1 (Conserved hypothetical protein); gene:10742908 (Putative phosphate transport system regulatory protein); pstB (Phosphate import ATP-binding protein PstB); BAC19275.1 (Putative phosphate transport system permease protein pstA); gene:10742912 (Phosphate transport system permease protein); BAC19277.1 (Putative phosphate-binding protein); BAC19279.1 (Hypothetical protein); BAC19560.1 (Conserved hypothetical protein)
Mixed, incl. Phosphate ion transport, and Alkaline phosphatase activity: gene:10740870 (Uncharacterized protein); BAC17283.1 (Hypothetical protein); gene:10740872 (Phosphate transporter); gene:10741625 (Putative alkaline phosphatase); BAC18028.1 (Hypothetical protein); gene:10741627 (Uncharacterized protein); BAC18328.1 (Hypothetical protein); BAC18366.1 (Conserved hypothetical protein); BAC18975.1 (Putative secreted alkaline phosphatase); gene:10742908 (Putative phosphate transport system regulatory protein); pstB (Phosphate import ATP-binding protein PstB); BAC19275.1 (Putative phosphate transport system permease protein pstA); gene:10742912 (Phosphate transport system permease protein); BAC19277.1 (Putative phosphate-binding protein); BAC19279.1 (Hypothetical protein); BAC19560.1 (Conserved hypothetical protein)
Phosphate ion transport, and Alkaline phosphatase activity: gene:10741625 (Putative alkaline phosphatase); BAC18328.1 (Hypothetical protein); BAC18975.1 (Putative secreted alkaline phosphatase); gene:10742908 (Putative phosphate transport system regulatory protein); pstB (Phosphate import ATP-binding protein PstB); BAC19275.1 (Putative phosphate transport system permease protein pstA); gene:10742912 (Phosphate transport system permease protein); BAC19277.1 (Putative phosphate-binding protein); BAC19279.1 (Hypothetical protein); BAC19560.1 (Conserved hypothetical protein)
Phosphate ion transport: gene:10742908 (Putative phosphate transport system regulatory protein); pstB (Phosphate import ATP-binding protein PstB); BAC19275.1 (Putative phosphate transport system permease protein pstA); gene:10742912 (Phosphate transport system permease protein); BAC19277.1 (Putative phosphate-binding protein)
Mixed, incl. Helix-turn-helix domain, and Integrase/recombinase, N-terminal: BAC18969.1 (Hypothetical protein); gene:10742589 (Uncharacterized protein); BAC18971.1 (Hypothetical protein); gene:10742591 (HTH_17 domain-containing protein); BAC18973.1 (Hypothetical protein); gene:10742593 (Putative integrase)
Mixed, incl. Suppression of phagosomal maturation, and Serine hydrolase activity: BAC16965.1 (Hypothetical protein); gene:10740546 (MFS domain-containing protein); BAC17207.1 (Hypothetical protein); gene:10740796 (Putative efflux protein); gene:10741389 (Uncharacterized protein); gene:10741391 (HTH tetR-type domain-containing protein); BAC17796.1 (Conserved hypothetical protein); gene:10741393 (Putative 4-hydroxy-4-methyl-2-oxoglutarate aldolase); BAC17798.1 (Hypothetical protein); lysI (Lysine transport protein); gene:10741443 (Uncharacterized protein); porC (PorC protein); porB (Hypothetical protein); gene:10741447 (SLT_2 domain-containing protein); gene:10741535 (Uncharacterized protein); BAC17938.1 (Hypothetical protein); BAC17958.1 (Hypothetical protein); gene:10741557 (Putative trypsin); BAC17960.1 (Putative arsenate reductase); gene:10741559 (Uncharacterized protein); BAC18016.1 (Hypothetical protein); gene:10741615 (Putative multidrug resistance protein); BAC18018.1 (Putative multidrug resistance protein); gene:10741746 (Putative transport protein); ligA (Putative DNA ligase); BAC18150.1 (Putative nisin resistance protein); gene:10741750 (Putative nisin resistance protein); BAC18916.1 (Hypothetical protein); gene:10742535 (Uncharacterized protein); BAC19018.1 (Hypothetical protein); gene:10742640 (Uncharacterized protein); BAC19020.1 (Hypothetical protein); gene:10742643 (Branched-chain amino acid transport system carrier protein); BAC19023.1 (Conserved hypothetical protein); gene:10742645 (Uncharacterized protein); BAC19025.1 (Hypothetical protein); BAC19048.1 (Hypothetical protein); gene:10742827 (Putative transport protein); BAC19201.1 (Putative potassium uptake protein); BAC19223.1 (Hypothetical protein); gene:10742852 (Uncharacterized protein); gene:10742970 (Uncharacterized protein); gene:10743028 (Bcr/CflA family efflux transporter); BAC19392.1 (Putative sodium-dependent phosphate pump NptA)
Mostly uncharacterized, incl. Porin PorB/PorC, and SGNH hydrolase superfamily: lysI (Lysine transport protein); gene:10741443 (Uncharacterized protein); porC (PorC protein); porB (Hypothetical protein); gene:10741447 (SLT_2 domain-containing protein); gene:10741535 (Uncharacterized protein); BAC17938.1 (Hypothetical protein); BAC17958.1 (Hypothetical protein); gene:10741557 (Putative trypsin); BAC17960.1 (Putative arsenate reductase); gene:10741559 (Uncharacterized protein); BAC18916.1 (Hypothetical protein); gene:10742535 (Uncharacterized protein); BAC19018.1 (Hypothetical protein); gene:10742640 (Uncharacterized protein); BAC19020.1 (Hypothetical protein); gene:10742643 (Branched-chain amino acid transport system carrier protein); BAC19023.1 (Conserved hypothetical protein); gene:10742645 (Uncharacterized protein); BAC19025.1 (Hypothetical protein); BAC19048.1 (Hypothetical protein); BAC19223.1 (Hypothetical protein); gene:10742852 (Uncharacterized protein); gene:10743028 (Bcr/CflA family efflux transporter); BAC19392.1 (Putative sodium-dependent phosphate pump NptA)
Mostly uncharacterized, incl. Serine proteases, trypsin domain, and Drug resistance transporter Bcr/CmlA subfamily: gene:10741535 (Uncharacterized protein); BAC17938.1 (Hypothetical protein); BAC17958.1 (Hypothetical protein); gene:10741557 (Putative trypsin); BAC17960.1 (Putative arsenate reductase); gene:10741559 (Uncharacterized protein); BAC19018.1 (Hypothetical protein); gene:10742640 (Uncharacterized protein); BAC19020.1 (Hypothetical protein); gene:10742643 (Branched-chain amino acid transport system carrier protein); BAC19023.1 (Conserved hypothetical protein); gene:10742645 (Uncharacterized protein); BAC19025.1 (Hypothetical protein); gene:10743028 (Bcr/CflA family efflux transporter); BAC19392.1 (Putative sodium-dependent phosphate pump NptA)
Mixed, incl. Branched-chain amino acid transmembrane transporter activity, and Luciferase family oxidoreductase, group 1: BAC19018.1 (Hypothetical protein); gene:10742640 (Uncharacterized protein); BAC19020.1 (Hypothetical protein); gene:10742643 (Branched-chain amino acid transport system carrier protein); BAC19023.1 (Conserved hypothetical protein)
Mixed, incl. Serine proteases, trypsin domain, and Drug resistance transporter Bcr/CmlA subfamily: BAC17958.1 (Hypothetical protein); gene:10741557 (Putative trypsin); BAC17960.1 (Putative arsenate reductase); gene:10741559 (Uncharacterized protein); gene:10743028 (Bcr/CflA family efflux transporter); BAC19392.1 (Putative sodium-dependent phosphate pump NptA)
Mixed, incl. SGNH hydrolase superfamily, and Amino acid/polyamine transporter I: lysI (Lysine transport protein); gene:10741443 (Uncharacterized protein); BAC18916.1 (Hypothetical protein); gene:10742535 (Uncharacterized protein); BAC19048.1 (Hypothetical protein); BAC19223.1 (Hypothetical protein); gene:10742852 (Uncharacterized protein)
Mixed, incl. Queuosine metabolic process, and glutamyl-tRNA aminoacylation: BAC17009.1 (Hypothetical protein); gene:10740595 (Putative membrane protein); tgt (Putative queuine tRNA-ribosyltransferase); gene:10740597 (Probable queuosine precursor transporter); gluQ (Putative glutamyl-tRNA synthetase); gene:10740599 (Putative transport protein)
Mixed, incl. Drug resistance transporter EmrB-like, and DNA-binding HTH domain, TetR-type: BAC16965.1 (Hypothetical protein); gene:10740546 (MFS domain-containing protein); BAC17207.1 (Hypothetical protein); gene:10740796 (Putative efflux protein); gene:10741389 (Uncharacterized protein); gene:10741391 (HTH tetR-type domain-containing protein); BAC17796.1 (Conserved hypothetical protein); gene:10741393 (Putative 4-hydroxy-4-methyl-2-oxoglutarate aldolase); BAC17798.1 (Hypothetical protein); BAC18016.1 (Hypothetical protein); gene:10741615 (Putative multidrug resistance protein); BAC18018.1 (Putative multidrug resistance protein); gene:10741746 (Putative transport protein); ligA (Putative DNA ligase); BAC18150.1 (Putative nisin resistance protein); gene:10741750 (Putative nisin resistance protein); gene:10742827 (Putative transport protein); BAC19201.1 (Putative potassium uptake protein); gene:10742970 (Uncharacterized protein)
Mixed, incl. Drug resistance transporter EmrB-like, and BRCT domain: BAC16965.1 (Hypothetical protein); gene:10740546 (MFS domain-containing protein); BAC17207.1 (Hypothetical protein); gene:10740796 (Putative efflux protein); BAC18016.1 (Hypothetical protein); gene:10741615 (Putative multidrug resistance protein); BAC18018.1 (Putative multidrug resistance protein); gene:10741746 (Putative transport protein); ligA (Putative DNA ligase); BAC18150.1 (Putative nisin resistance protein); gene:10741750 (Putative nisin resistance protein); gene:10742827 (Putative transport protein); BAC19201.1 (Putative potassium uptake protein)
Mixed, incl. Drug resistance transporter EmrB-like, and Tetracycline resistance protein TetA/multidrug resistance protein MdtG: BAC16965.1 (Hypothetical protein); gene:10740546 (MFS domain-containing protein); BAC17207.1 (Hypothetical protein); gene:10740796 (Putative efflux protein); BAC18016.1 (Hypothetical protein); gene:10741615 (Putative multidrug resistance protein); BAC18018.1 (Putative multidrug resistance protein)
Mixed, incl. Oxaloacetate decarboxylase activity, and Phospholipid binding: gene:10741389 (Uncharacterized protein); gene:10741391 (HTH tetR-type domain-containing protein); BAC17796.1 (Conserved hypothetical protein); gene:10741393 (Putative 4-hydroxy-4-methyl-2-oxoglutarate aldolase); BAC17798.1 (Hypothetical protein); gene:10742970 (Uncharacterized protein)
Mixed, incl. Degradation of aromatic compounds, and Sugar transporter, conserved site: gene:10740502 (Uncharacterized protein); BAC16923.1 (Hypothetical protein); gene:10740504 (Mrr_cat domain-containing protein); gene:10740507 (Putative salicylate hydroxylase); BAC16928.1 (Hypothetical protein); gene:10740706 (Uncharacterized protein); gene:10740837 (Putative transcription regulator); BAC17250.1 (Putative shikimate transport protein ShiA); gene:10740839 (Uncharacterized protein); BAC17443.1 (Putative regulatory protein); gene:10741036 (Putative vanillate O-demethylase oxygenase subunit A); BAC17445.1 (Putative vanillate O-demethylase oxygenase subunit B); gene:10741038 (Putative transport protein); gene:10741539 (Putative benzoate transport protein); BAC17942.1 (Hypothetical protein); gene:10741541 (Putative 4-hydroxybenzoate 3-monooxygenase); BAC18798.1 (Conserved hypothetical protein); gene:10742647 (Uncharacterized protein); ectP (Ectoine/proline/glycine betaine trnasporter EctP); gene:10742649 (Putative transcription regulator); BAC19029.1 (Putative phenol 2-monooxygenase); gene:10742725 (Putative transcription regulator); gene:10742727 (Putative 3-oxoadipate enol-lactone hydrolase/4-carboxymuconolactone de); gene:10742729 (Putative gamma-carboxymuconolactone decarboxylase); BAC19109.1 (Putative 3-carboxy-cis,cis-muconate cycloisomerase); gene:10742731 (Putative protocatechuate 3,4-dioxygenase alpha chain); BAC19111.1 (Putative protocatechuate 3,4-dioxygenase beta chain); gene:10742733 (Muconolactone Delta-isomerase); BAC19113.1 (Putative muconate cycloisomerase); gene:10742735 (Putative catechol 1,2-dioxygenase); BAC19115.1 (Putative benzoate 1,2-dioxygenase reductase); gene:10742737 (Putative benzoate 1,2-dioxygenase reductase); BAC19117.1 (Putative benzoate 1,2-dioxygenase reductase); gene:10742739 (Putative dehydrogenase); BAC19119.1 (Putative transcription regulator); gene:10742741 (Putative benzoate transport protein); BAC19312.1 (Putative membrane transport protein); BAC19424.1 (Hypothetical protein); gene:10743062 (Putative transposase); BAC19525.1 (Putative transport protein); gene:10743164 (DUF5129 domain-containing protein); gene:10743294 (VanZ domain-containing protein); BAC19655.1 (Conserved hypothetical protein); gene:10743296 (Uncharacterized protein); BAC19657.1 (Conserved hypothetical protein); BAC19667.1 (Hypothetical protein); gene:10743308 (MDMPI_N domain-containing protein); BAC19669.1 (Conserved hypothetical protein); gene:10743310 (Putative 1,2-dioxygenase); gene:10743312 (Putative transport protein); BAC19673.1 (Conserved hypothetical protein); gene:10743342 (Putative maleylacetate reductase); gene:10743386 (Uncharacterized protein); BAC19747.1 (Conserved hypothetical protein); gene:10743388 (Mutator family transposase); BAC19749.1 (Hypothetical protein)
Mixed, incl. Degradation of aromatic compounds, and Sugar transporter, conserved site: gene:10740706 (Uncharacterized protein); gene:10740837 (Putative transcription regulator); BAC17250.1 (Putative shikimate transport protein ShiA); gene:10740839 (Uncharacterized protein); BAC17443.1 (Putative regulatory protein); gene:10741036 (Putative vanillate O-demethylase oxygenase subunit A); BAC17445.1 (Putative vanillate O-demethylase oxygenase subunit B); gene:10741038 (Putative transport protein); gene:10741539 (Putative benzoate transport protein); BAC17942.1 (Hypothetical protein); gene:10741541 (Putative 4-hydroxybenzoate 3-monooxygenase); BAC18798.1 (Conserved hypothetical protein); gene:10742647 (Uncharacterized protein); ectP (Ectoine/proline/glycine betaine trnasporter EctP); gene:10742649 (Putative transcription regulator); BAC19029.1 (Putative phenol 2-monooxygenase); gene:10742725 (Putative transcription regulator); gene:10742727 (Putative 3-oxoadipate enol-lactone hydrolase/4-carboxymuconolactone de); gene:10742729 (Putative gamma-carboxymuconolactone decarboxylase); BAC19109.1 (Putative 3-carboxy-cis,cis-muconate cycloisomerase); gene:10742731 (Putative protocatechuate 3,4-dioxygenase alpha chain); BAC19111.1 (Putative protocatechuate 3,4-dioxygenase beta chain); gene:10742733 (Muconolactone Delta-isomerase); BAC19113.1 (Putative muconate cycloisomerase); gene:10742735 (Putative catechol 1,2-dioxygenase); BAC19115.1 (Putative benzoate 1,2-dioxygenase reductase); gene:10742737 (Putative benzoate 1,2-dioxygenase reductase); BAC19117.1 (Putative benzoate 1,2-dioxygenase reductase); gene:10742739 (Putative dehydrogenase); BAC19119.1 (Putative transcription regulator); gene:10742741 (Putative benzoate transport protein); BAC19312.1 (Putative membrane transport protein); BAC19525.1 (Putative transport protein); gene:10743164 (DUF5129 domain-containing protein); gene:10743294 (VanZ domain-containing protein); BAC19655.1 (Conserved hypothetical protein); gene:10743296 (Uncharacterized protein); BAC19657.1 (Conserved hypothetical protein); gene:10743312 (Putative transport protein); gene:10743342 (Putative maleylacetate reductase)
Degradation of aromatic compounds, and Sugar transporter, conserved site: BAC17443.1 (Putative regulatory protein); gene:10741036 (Putative vanillate O-demethylase oxygenase subunit A); BAC17445.1 (Putative vanillate O-demethylase oxygenase subunit B); gene:10741038 (Putative transport protein); gene:10741541 (Putative 4-hydroxybenzoate 3-monooxygenase); BAC18798.1 (Conserved hypothetical protein); gene:10742647 (Uncharacterized protein); ectP (Ectoine/proline/glycine betaine trnasporter EctP); gene:10742649 (Putative transcription regulator); BAC19029.1 (Putative phenol 2-monooxygenase); gene:10742725 (Putative transcription regulator); gene:10742727 (Putative 3-oxoadipate enol-lactone hydrolase/4-carboxymuconolactone de); gene:10742729 (Putative gamma-carboxymuconolactone decarboxylase); BAC19109.1 (Putative 3-carboxy-cis,cis-muconate cycloisomerase); gene:10742731 (Putative protocatechuate 3,4-dioxygenase alpha chain); BAC19111.1 (Putative protocatechuate 3,4-dioxygenase beta chain); gene:10742733 (Muconolactone Delta-isomerase); BAC19113.1 (Putative muconate cycloisomerase); gene:10742735 (Putative catechol 1,2-dioxygenase); BAC19115.1 (Putative benzoate 1,2-dioxygenase reductase); gene:10742737 (Putative benzoate 1,2-dioxygenase reductase); BAC19117.1 (Putative benzoate 1,2-dioxygenase reductase); gene:10742739 (Putative dehydrogenase); BAC19119.1 (Putative transcription regulator); gene:10742741 (Putative benzoate transport protein); BAC19312.1 (Putative membrane transport protein); BAC19525.1 (Putative transport protein); gene:10743164 (DUF5129 domain-containing protein); gene:10743312 (Putative transport protein); gene:10743342 (Putative maleylacetate reductase)
Degradation of aromatic compounds, and Sugar transporter, conserved site: BAC17443.1 (Putative regulatory protein); gene:10741036 (Putative vanillate O-demethylase oxygenase subunit A); BAC17445.1 (Putative vanillate O-demethylase oxygenase subunit B); gene:10741038 (Putative transport protein); gene:10741541 (Putative 4-hydroxybenzoate 3-monooxygenase); gene:10742725 (Putative transcription regulator); gene:10742727 (Putative 3-oxoadipate enol-lactone hydrolase/4-carboxymuconolactone de); gene:10742729 (Putative gamma-carboxymuconolactone decarboxylase); BAC19109.1 (Putative 3-carboxy-cis,cis-muconate cycloisomerase); gene:10742731 (Putative protocatechuate 3,4-dioxygenase alpha chain); BAC19111.1 (Putative protocatechuate 3,4-dioxygenase beta chain); gene:10742733 (Muconolactone Delta-isomerase); BAC19113.1 (Putative muconate cycloisomerase); gene:10742735 (Putative catechol 1,2-dioxygenase); BAC19115.1 (Putative benzoate 1,2-dioxygenase reductase); gene:10742737 (Putative benzoate 1,2-dioxygenase reductase); BAC19117.1 (Putative benzoate 1,2-dioxygenase reductase); gene:10742739 (Putative dehydrogenase); BAC19119.1 (Putative transcription regulator); gene:10742741 (Putative benzoate transport protein); BAC19312.1 (Putative membrane transport protein); BAC19525.1 (Putative transport protein); gene:10743164 (DUF5129 domain-containing protein); gene:10743312 (Putative transport protein); gene:10743342 (Putative maleylacetate reductase)
Degradation of aromatic compounds, and Xenobiotic transport: gene:10741541 (Putative 4-hydroxybenzoate 3-monooxygenase); gene:10742725 (Putative transcription regulator); gene:10742727 (Putative 3-oxoadipate enol-lactone hydrolase/4-carboxymuconolactone de); gene:10742729 (Putative gamma-carboxymuconolactone decarboxylase); BAC19109.1 (Putative 3-carboxy-cis,cis-muconate cycloisomerase); gene:10742731 (Putative protocatechuate 3,4-dioxygenase alpha chain); BAC19111.1 (Putative protocatechuate 3,4-dioxygenase beta chain); gene:10742733 (Muconolactone Delta-isomerase); BAC19113.1 (Putative muconate cycloisomerase); gene:10742735 (Putative catechol 1,2-dioxygenase); BAC19115.1 (Putative benzoate 1,2-dioxygenase reductase); gene:10742737 (Putative benzoate 1,2-dioxygenase reductase); BAC19117.1 (Putative benzoate 1,2-dioxygenase reductase); gene:10742739 (Putative dehydrogenase); BAC19119.1 (Putative transcription regulator); gene:10742741 (Putative benzoate transport protein); BAC19312.1 (Putative membrane transport protein); gene:10743312 (Putative transport protein); gene:10743342 (Putative maleylacetate reductase)
Fluorobenzoate degradation, and Beta-ketoadipate pathway: gene:10742733 (Muconolactone Delta-isomerase); BAC19113.1 (Putative muconate cycloisomerase); gene:10742735 (Putative catechol 1,2-dioxygenase); BAC19115.1 (Putative benzoate 1,2-dioxygenase reductase); gene:10742737 (Putative benzoate 1,2-dioxygenase reductase); BAC19117.1 (Putative benzoate 1,2-dioxygenase reductase); gene:10742739 (Putative dehydrogenase); BAC19119.1 (Putative transcription regulator); gene:10742741 (Putative benzoate transport protein); BAC19312.1 (Putative membrane transport protein); gene:10743312 (Putative transport protein)
